Membrane Lipid Metabolism in Pelobacter propionicus DSM 2379
Subsystem of EMBL GEMs Pelobacter propionicus DSM 2379, a genome-scale metabolic model of Pelobacter propionicus DSM 2379. It holds 36 reactions and 19 genes.
The model file names no subsystems; reactions are grouped by the subsystem or pathway that their identifiers have in BiGG, VMH, KEGG or MetaCyc, so a group may be only a fragment of its pathway.

1. Acyl-CoA dehydrogenase (hexanoyl-CoA), EC 1.3.99.3
   Flavin adenine dinucleotide oxidized + Hexanoyl-CoA (n-C6:0CoA) ⇌ Flavin adenine dinucleotide reduced + Trans-Hex-2-enoyl-CoA  (cytosol)

2. 3-hydroxyacyl-CoA dehydratase (3-hydroxyhexanoyl-CoA), EC 4.2.1.74
   (S)-3-Hydroxyhexanoyl-CoA ⇌ H2O + Trans-Hex-2-enoyl-CoA  (cytosol)
   Genes: WP_011734049.1

3. Acyl-CoA dehydrogenase (octanoyl-CoA), EC 1.3.99.3
   Flavin adenine dinucleotide oxidized + Octanoyl-CoA (n-C8:0CoA) ⇌ Flavin adenine dinucleotide reduced + Trans-Oct-2-enoyl-CoA  (cytosol)

4. 3-hydroxyacyl-CoA dehydratase (3-hydroxyoctanoyl-CoA), EC 4.2.1.74
   (S)-3-Hydroxyoctanoyl-CoA ⇌ H2O + Trans-Oct-2-enoyl-CoA  (cytosol)
   Genes: WP_011734049.1

5. Acyl-CoA dehydrogenase (decanoyl-CoA), EC 1.3.99.3
   Decanoyl-CoA (n-C10:0CoA) + Flavin adenine dinucleotide oxidized ⇌ Trans-Dec-2-enoyl-CoA + Flavin adenine dinucleotide reduced  (cytosol)

6. 3-hydroxyacyl-CoA dehydratase (3-hydroxydecanoyl-CoA), EC 4.2.1.74
   (S)-3-Hydroxydecanoyl-CoA ⇌ Trans-Dec-2-enoyl-CoA + H2O  (cytosol)
   Genes: WP_011734049.1

7. Acyl-CoA dehydrogenase (tetradecanoyl-CoA), EC 1.3.99.3
   Flavin adenine dinucleotide oxidized + Tetradecanoyl-CoA (n-C14:0CoA) ⇌ Flavin adenine dinucleotide reduced + Trans-Tetradec-2-enoyl-CoA  (cytosol)

8. 3-cis-2-trans-enoyl-CoA isomerase, EC 5.3.3.8
   Tetradecenoyl-CoA (n-C14:1CoA) ⇌ Trans-Tetradec-2-enoyl-CoA  (cytosol)
   Genes: WP_011735513.1

9. 3-hydroxyacyl-CoA dehydratase (3-hydroxytetradecanoyl-CoA), EC 4.2.1.74
   (S)-3-Hydroxytetradecanoyl-CoA ⇌ H2O + Trans-Tetradec-2-enoyl-CoA  (cytosol)
   Genes: WP_011734049.1

10. Acyl-CoA dehydrogenase (octadecanoyl-CoA)
   Flavin adenine dinucleotide oxidized + Stearoyl-CoA (n-C18:0CoA) ⇌ Flavin adenine dinucleotide reduced + Trans-Octadec-2-enoyl-CoA  (cytosol)

11. 3-cis-2-trans-enoyl-CoA isomerase, EC 5.3.3.8
   Octadecenoyl-CoA (n-C18:1CoA) ⇌ Trans-Octadec-2-enoyl-CoA  (cytosol)
   Genes: WP_011735513.1

12. 3-hydroxyacyl-CoA dehydratase (3-hydroxyoctadecanoyl-CoA), EC 4.2.1.134
   (S)-3-Hydroxyoctadecanoyl-CoA ⇌ H2O + Trans-Octadec-2-enoyl-CoA  (cytosol)

13. 3-cis-2-trans-enoyl-CoA isomerase, EC 5.3.3.8
   Hexadecenoyl-CoA (n-C16:1CoA) ⇌ Trans-Hexadec-2-enoyl-CoA  (cytosol)
   Genes: WP_011735513.1

14. 3-hydroxyacyl-CoA dehydratase (3-hydroxyhexadecanoyl-CoA), EC 4.2.1.74
   (S)-3-Hydroxyhexadecanoyl-CoA ⇌ H2O + Trans-Hexadec-2-enoyl-CoA  (cytosol)
   Genes: WP_011734049.1

15. 3-hydroxyacyl-CoA dehydratase (3-hydroxybutanoyl-CoA), EC 4.2.1.55
   (S)-3-Hydroxybutanoyl-CoA ⇌ Crotonoyl-CoA + H2O  (cytosol)

16. 3-hydroxyacyl-CoA dehydrogenase (acetoacetyl-CoA), EC 1.1.1.35
   (S)-3-Hydroxybutanoyl-CoA + Nicotinamide adenine dinucleotide → Acetoacetyl-CoA + H+ + Nicotinamide adenine dinucleotide - reduced  (cytosol)
   Genes: WP_011735513.1

17. Acetyl-CoA C-acetyltransferase, EC 2.3.1.9
   2 Acetyl-CoA ⇌ Acetoacetyl-CoA + Coenzyme A  (cytosol)

18. 3-hydroxyacyl-CoA dehydrogenase (3-oxohexanoyl-CoA), EC 1.1.1.35
   (S)-3-Hydroxyhexanoyl-CoA + Nicotinamide adenine dinucleotide → 3-Oxohexanoyl-CoA + H+ + Nicotinamide adenine dinucleotide - reduced  (cytosol)
   Genes: WP_011735513.1

19. Acetyl-CoA C-acyltransferase (butanoyl-CoA) (r), EC 2.3.1.9
   Acetyl-CoA + Butanoyl-CoA ⇌ 3-Oxohexanoyl-CoA + Coenzyme A  (cytosol)

20. 3-hydroxyacyl-CoA dehydrogenase (3-oxooctanoyl-CoA), EC 1.1.1.35
   (S)-3-Hydroxyoctanoyl-CoA + Nicotinamide adenine dinucleotide → 3-Oxooctanoyl-CoA + H+ + Nicotinamide adenine dinucleotide - reduced  (cytosol)
   Genes: WP_011735513.1

21. 3-hydroxyacyl-CoA dehydrogenase (3-oxodecanoyl-CoA), EC 1.1.1.35
   (S)-3-Hydroxydecanoyl-CoA + Nicotinamide adenine dinucleotide → 3-Oxodecanoyl-CoA + H+ + Nicotinamide adenine dinucleotide - reduced  (cytosol)
   Genes: WP_011735513.1

22. 3-hydroxyacyl-CoA dehydrogenase (3-oxotetradecanoyl-CoA), EC 1.1.1.35
   (S)-3-Hydroxytetradecanoyl-CoA + Nicotinamide adenine dinucleotide → 3-Oxotetradecanoyl-CoA + H+ + Nicotinamide adenine dinucleotide - reduced  (cytosol)
   Genes: WP_011735513.1

23. Acetyl-CoA C-acyltransferase (dodecanoyl-CoA) (r), EC 2.3.1.9
   Acetyl-CoA + Dodecanoyl-CoA (n-C12:0CoA) ⇌ 3-Oxotetradecanoyl-CoA + Coenzyme A  (cytosol)

24. 3-hydroxyacyl-CoA dehydrogenase (3-oxohexadecanoyl-CoA), EC 1.1.1.35
   (S)-3-Hydroxyhexadecanoyl-CoA + Nicotinamide adenine dinucleotide → 3-Oxohexadecanoyl-CoA + H+ + Nicotinamide adenine dinucleotide - reduced  (cytosol)
   Genes: WP_011735513.1

25. Acetyl-CoA C-acyltransferase (tetradecanoyl-CoA) (r), EC 2.3.1.9
   Acetyl-CoA + Tetradecanoyl-CoA (n-C14:0CoA) ⇌ 3-Oxohexadecanoyl-CoA + Coenzyme A  (cytosol)

26. 3-hydroxyacyl-CoA dehydrogenase (3-oxooctadecanoyl-CoA), EC 1.1.1.35
   (S)-3-Hydroxyoctadecanoyl-CoA + Nicotinamide adenine dinucleotide → 3-Oxooctadecanoyl-CoA + H+ + Nicotinamide adenine dinucleotide - reduced  (cytosol)
   Genes: WP_011735513.1

27. Acetyl-CoA acyltransferase (hexadecanoyl-CoA), (r)
   3-Oxooctadecanoyl-CoA + Coenzyme A ⇌ Acetyl-CoA + Palmitoyl-CoA (n-C16:0CoA)  (cytosol)

28. Acetyl-CoA carboxylase, EC 6.4.1.2
   Acetyl-CoA + ATP + Bicarbonate → ADP + H+ + Malonyl-CoA + Phosphate  (cytosol)
   Genes: (WP_011733989.1 and WP_011733990.1) or (WP_011735086.1 and WP_011735896.1 and WP_011735897.1 and WP_011735943.1)

29. Malonyl-CoA-ACP transacylase, EC 2.3.1.86
   Acyl carrier protein + Malonyl-CoA ⇌ Coenzyme A + Malonyl-[acyl-carrier protein]  (cytosol)
   Genes: WP_011735419.1 or WP_011735632.1 or (WP_011735419.1 and WP_011735634.1)

30. Beta-ketoacyl-ACP synthase, EC 2.3.1.86
   Acetyl-ACP + H+ + Malonyl-[acyl-carrier protein] → Acyl carrier protein + Acetoacetyl-ACP + CO2  (cytosol)
   Genes: WP_011733972.1 or WP_011734845.1 or WP_011734855.1 or WP_011734864.1 or WP_011735421.1 or WP_011735635.1

31. Acetyl-CoA ACP transacylase, EC 2.3.1.86
   Acyl carrier protein + Acetyl-CoA ⇌ Acetyl-ACP + Coenzyme A  (cytosol)
   Genes: WP_011733972.1 or WP_011734855.1 or WP_011734864.1 or WP_011735421.1 or WP_011735635.1 or (WP_011735634.1 and WP_011736929.1)

32. Beta-ketoacyl-ACP synthase (2), EC 2.3.1.180
   Acetyl-CoA + H+ + Malonyl-[acyl-carrier protein] → Acetoacetyl-ACP + CO2 + Coenzyme A  (cytosol)
   Genes: WP_011733972.1 or WP_011734855.1 or WP_011734864.1 or WP_011735421.1 or WP_011735635.1 or WP_011736929.1

33. 3-hydroxy-myristoyl-ACP synthesis
   Dodecanoyl-ACP (n-C12:0ACP) + 2 H+ + Malonyl-[acyl-carrier protein] + Nicotinamide adenine dinucleotide phosphate - reduced → (R)-3-Hydroxytetradecanoyl-[acyl-carrier protein] + Acyl carrier protein + CO2 + Nicotinamide adenine dinucleotide phosphate  (cytosol)
   Genes: (WP_011734843.1 and WP_011734845.1) or (WP_011734843.1 and WP_011734864.1)

34. Malonyl-ACP decarboxylase, EC 4.1.1.87
   H+ + Malonyl-[acyl-carrier protein] → Acetyl-ACP + CO2  (cytosol)
   Genes: WP_011733972.1 or WP_011734845.1 or WP_011734864.1 or WP_011735421.1 or WP_011735635.1

35. 3-hydroxyacyl-CoA dehydrogenase (3-oxododecanoyl-CoA), EC 1.1.1.35
   3-Oxododecanoyl-CoA + H+ + Nicotinamide adenine dinucleotide - reduced ⇌ (S)-3-Hydroxydodecanoyl-CoA + Nicotinamide adenine dinucleotide  (cytosol)

36. 3-hydroxyacyl-CoA dehydrogenase (3-oxododecanoyl-CoA), EC 1.1.1.35
   (S)-3-Hydroxydodecanoyl-CoA + Nicotinamide adenine dinucleotide → 3-Oxododecanoyl-CoA + H+ + Nicotinamide adenine dinucleotide - reduced  (cytosol)
   Genes: WP_011735513.1